Phosphonate and phosphinate metabolism - Caldimonas aquatica
KEGG pathway saqa00440
Organism: Caldimonas aquatica (Prokaryotes > Bacteria > Betaproteobacteria > Caldimonas)
The steps and any description are KEGG's general ones. This genome's genes are matched to them by orthology.
Class: Metabolism > Metabolism of other amino acids

## Reactions
- Methylphosphonate => alpha-D-Ribose 1-methylphosphonate 5-triphosphate. ATP + Methylphosphonate <=> alpha-D-Ribose 1-methylphosphonate 5-triphosphate + Adenine (R10185, EC 2.7.8.37). Catalysed by alpha-D-ribose 1-methylphosphonate 5-triphosphate synthase subunit PhnL: phnL (OMP39_12565); alpha-D-ribose 1-methylphosphonate 5-triphosphate synthase subunit PhnI: OMP39_12545; alpha-D-ribose 1-methylphosphonate 5-triphosphate synthase subunit PhnG: phnG (OMP39_12535).
- alpha-D-Ribose 1-methylphosphonate 5-triphosphate => alpha-D-Ribose 1-methylphosphonate 5-phosphate. alpha-D-Ribose 1-methylphosphonate 5-triphosphate + H2O <=> alpha-D-Ribose 1-methylphosphonate 5-phosphate + Diphosphate (R10186, EC 3.6.1.63). Catalysed by alpha-D-ribose 1-methylphosphonate 5-triphosphate diphosphatase: OMP39_12570.
- alpha-D-Ribose 1-methylphosphonate 5-phosphate => Methane + alpha-D-Ribose 1,2-cyclic phosphate 5-phosphate. alpha-D-Ribose 1-methylphosphonate 5-phosphate + S-Adenosyl-L-methionine + Reduced acceptor <=> alpha-D-Ribose 1,2-cyclic phosphate 5-phosphate + Methane + L-Methionine + 5'-Deoxyadenosine + Acceptor (R10204, EC 4.7.1.1). Catalysed by alpha-D-ribose 1-methylphosphonate 5-phosphate C-P lyase: OMP39_12550.
